Lipid metabolism > fatty acid metabolism > fatty acid degradation > alternative beta-oxidation > monofunctional enoyl-CoA hydratase
Oryza sativa Japonica Group, MapMan bin assignment (MapMan store resource 541)

Identifier: 5.1.9.3.1
Parent bin: Lipid metabolism > fatty acid metabolism > fatty acid degradation > alternative beta-oxidation

Genes assigned to this bin (1):
- LOC4347752 (enoyl-CoA hydratase 2, peroxisomal)
